Organism: Polyangium spumosum. Proteins placed by automatic annotation (unreviewed entries).

Sub-pathway: phenylpyruvate from prephenate
Step 1 of 1: prephenate dehydratase (EC 4.2.1.51). Genes: pheA (GF068_30505, A0A6N7PVF6)
  prephenate + H(+) = 3-phenylpyruvate + CO2 + H2O [RHEA:21648]
Step 1 of 1: prephenate dehydratase (EC 4.2.1.51); chorismate mutase (EC 5.4.99.5). Genes: GF068_29670 (A0A6N7PX10)
  prephenate + H(+) = 3-phenylpyruvate + CO2 + H2O [RHEA:21648]
  chorismate = prephenate [RHEA:13897]

Pathway: L-phenylalanine biosynthesis (amino-acid biosynthesis) in Polyangium spumosum.
